Lipoic acid metabolism - Aspergillus luchuensis
KEGG pathway aluc00785
Organism: Aspergillus luchuensis (Eukaryotes > Fungi > Ascomycetes > Eurotiomycetes)
The steps and any description are KEGG's general ones. This genome's genes are matched to them by orthology.
Class: Metabolism > Metabolism of cofactors and vitamins

Pyruvate oxidation, pyruvate => acetyl-CoA (module M00307, complete in this genome)
1. Pyruvate + Thiamin diphosphate => 2-(alpha-Hydroxyethyl)thiamine diphosphate. Pyruvate + Thiamin diphosphate <=> 2-(alpha-Hydroxyethyl)thiamine diphosphate + CO2 (R00014, EC 1.2.4.1). Catalysed by pyruvate dehydrogenase E1 component subunit alpha: PDA1 (AKAW2_11341A), AKAW2_80416S; pyruvate dehydrogenase E1 component subunit beta: PDB1 (AKAW2_20207A).
2. 2-(alpha-Hydroxyethyl)thiamine diphosphate + Enzyme N6-(lipoyl)lysine <=> [Dihydrolipoyllysine-residue acetyltransferase] S-acetyldihydrolipoyllysine + Thiamin diphosphate (R03270, EC 1.2.4.1). Catalysed by pyruvate dehydrogenase E1 component subunit alpha: PDA1, AKAW2_80416S; pyruvate dehydrogenase E1 component subunit beta: PDB1.
3. [Dihydrolipoyllysine-residue acetyltransferase] S-acetyldihydrolipoyllysine => Acetyl-CoA + Enzyme N6-(dihydrolipoyl)lysine. Acetyl-CoA + Enzyme N6-(dihydrolipoyl)lysine <=> CoA + [Dihydrolipoyllysine-residue acetyltransferase] S-acetyldihydrolipoyllysine (R02569, EC 2.3.1.12). Catalysed by pyruvate dehydrogenase E2 component (dihydrolipoyllysine-residue acetyltransferase): LAT1 (AKAW2_11936S).
* Alternative to steps 1-3: Pyruvate => Acetyl-CoA. Pyruvate + CoA + NAD+ <=> Acetyl-CoA + CO2 + NADH + H+ (R00209, EC 1.2.1.104). Catalysed by pyruvate dehydrogenase E1 component subunit alpha: PDA1, AKAW2_80416S; pyruvate dehydrogenase E1 component subunit beta: PDB1; dihydrolipoyl dehydrogenase: LPD1 (AKAW2_11561S); pyruvate dehydrogenase E2 component (dihydrolipoyllysine-residue acetyltransferase): LAT1.
4. Enzyme N6-(dihydrolipoyl)lysine <=> Enzyme N6-(lipoyl)lysine. Enzyme N6-(dihydrolipoyl)lysine + NAD+ <=> Enzyme N6-(lipoyl)lysine + NADH + H+ (R07618, EC 1.8.1.4). Catalysed by dihydrolipoyl dehydrogenase: LPD1.

Glycine cleavage system (module M00621, complete in this genome)
1. Glycine + Lipoylprotein <=> [Protein]-S8-aminomethyldihydrolipoyllysine + CO2 (R03425, EC 1.4.4.2). Catalysed by glycine cleavage system P protein (glycine dehydrogenase): GCV2 (AKAW2_40805A).
2. [Protein]-S8-aminomethyldihydrolipoyllysine + Tetrahydrofolate <=> Dihydrolipoylprotein + 5,10-Methylenetetrahydrofolate + Ammonia (R04125, EC 2.1.2.10). Catalysed by glycine cleavage system T protein (aminomethyltransferase): GCV1 (AKAW2_30708S).
3. Dihydrolipoylprotein <=> Lipoylprotein. Dihydrolipoylprotein + NAD+ <=> Lipoylprotein + NADH + H+ (R03815, EC 1.8.1.4). Catalysed by dihydrolipoyl dehydrogenase: LPD1.
4. From the substrate of step 2: Glycine + Tetrahydrofolate => Ammonia + 5,10-Methylenetetrahydrofolate. Glycine + Tetrahydrofolate + NAD+ <=> 5,10-Methylenetetrahydrofolate + Ammonia + CO2 + NADH + H+ (R01221, EC 1.4.1.27). Catalysed by glycine cleavage system P protein (glycine dehydrogenase): GCV2; dihydrolipoyl dehydrogenase: LPD1; glycine cleavage system T protein (aminomethyltransferase): GCV1; glycine cleavage system H protein: GCV3 (AKAW2_30606A).

Lipoic acid biosynthesis, eukaryotes, octanoyl-ACP => dihydrolipoyl-H (module M00882, complete in this genome)
1. Octanoyl-[acp] => [Glycine cleavage system H]-N6-octanoyl-L-lysine. Octanoyl-[acp] + Glycine cleavage system H <=> [Glycine cleavage system H]-N6-octanoyl-L-lysine + Acyl-carrier protein (R12428, EC 2.3.1.181). Catalysed by lipoyl(octanoyl) transferase 2: AKAW2_80822A.
2. [Glycine cleavage system H]-N6-octanoyl-L-lysine => Dihydrolipoylprotein. [Glycine cleavage system H]-N6-octanoyl-L-lysine + [Fe-S] cluster scaffold protein carrying a [4Fe-4S]2+ cluster + 2 S-Adenosyl-L-methionine + 2 Reduced [2Fe-2S] ferredoxin + 8 H+ <=> Dihydrolipoylprotein + [Fe-S] cluster scaffold protein + 2 Hydrogen sulfide + 4 Fe2+ + 2 L-Methionine + 2 5'-Deoxyadenosine + 2 Oxidized [2Fe-2S] ferredoxin (R12424, EC 2.8.1.8). Catalysed by lipoyl synthase: AKAW2_80839S.

Further reactions
* [Lipoyl-carrier protein E2]-N6-octanoyl-L-lysine => Enzyme N6-(dihydrolipoyl)lysine. [Lipoyl-carrier protein E2]-N6-octanoyl-L-lysine + [Fe-S] cluster scaffold protein carrying a [4Fe-4S]2+ cluster + 2 S-Adenosyl-L-methionine + 2 Reduced [2Fe-2S] ferredoxin + 8 H+ <=> Enzyme N6-(dihydrolipoyl)lysine + [Fe-S] cluster scaffold protein + 2 Hydrogen sulfide + 4 Fe2+ + 2 L-Methionine + 2 5'-Deoxyadenosine + 2 Oxidized [2Fe-2S] ferredoxin (R12423, EC 2.8.1.8). Catalysed by lipoyl synthase: AKAW2_80839S.
* Links Enzyme N6-(dihydrolipoyl)lysine + 2-Methylpropanoyl-CoA and [Dihydrolipoyllysine-residue (2-methylpropanoyl)transferase] S-(2-methylpropanoyl)dihydrolipoyllysine. 2-Methylpropanoyl-CoA + Enzyme N6-(dihydrolipoyl)lysine <=> CoA + [Dihydrolipoyllysine-residue (2-methylpropanoyl)transferase] S-(2-methylpropanoyl)dihydrolipoyllysine (R02662, EC 2.3.1.168). Catalysed by 2-oxoisovalerate dehydrogenase E2 component (dihydrolipoyl transacylase): AKAW2_40324S.
* Links Enzyme N6-(dihydrolipoyl)lysine + (S)-2-Methylbutanoyl-CoA and [Dihydrolipoyllysine-residue (2-methylpropanoyl)transferase] S-(2-methylbutanoyl)dihydrolipoyllysine. (S)-2-Methylbutanoyl-CoA + Enzyme N6-(dihydrolipoyl)lysine <=> CoA + [Dihydrolipoyllysine-residue (2-methylpropanoyl)transferase] S-(2-methylbutanoyl)dihydrolipoyllysine (R03174, EC 2.3.1.168). Catalysed by 2-oxoisovalerate dehydrogenase E2 component (dihydrolipoyl transacylase): AKAW2_40324S.
* Links Enzyme N6-(dihydrolipoyl)lysine + 3-Methylbutanoyl-CoA and [Dihydrolipoyllysine-residue (2-methylpropanoyl)transferase] S-(3-methylbutanoyl)dihydrolipoyllysine. 3-Methylbutanoyl-CoA + Enzyme N6-(dihydrolipoyl)lysine <=> CoA + [Dihydrolipoyllysine-residue (2-methylpropanoyl)transferase] S-(3-methylbutanoyl)dihydrolipoyllysine (R04097, EC 2.3.1.168). Catalysed by 2-oxoisovalerate dehydrogenase E2 component (dihydrolipoyl transacylase): AKAW2_40324S.
* 2-Oxoglutarate + Thiamin diphosphate => 3-Carboxy-1-hydroxypropyl-ThPP. 2-Oxoglutarate + Thiamin diphosphate <=> 3-Carboxy-1-hydroxypropyl-ThPP + CO2 (R00621, EC 1.2.4.2). Catalysed by 2-oxoglutarate dehydrogenase E1 component: KGD1_1 (AKAW2_51464S).
* 3-Carboxy-1-hydroxypropyl-ThPP + Enzyme N6-(lipoyl)lysine <=> [Dihydrolipoyllysine-residue succinyltransferase] S-succinyldihydrolipoyllysine + Thiamin diphosphate (R03316, EC 1.2.4.2). Catalysed by 2-oxoglutarate dehydrogenase E1 component: KGD1_1.
* Links Thiamin diphosphate + 3-Methyl-2-oxobutanoic acid and 2-Methyl-1-hydroxypropyl-ThPP. 3-Methyl-2-oxobutanoic acid + Thiamin diphosphate <=> 2-Methyl-1-hydroxypropyl-ThPP + CO2 (R07599, EC 1.2.4.4). Catalysed by 2-oxoisovalerate dehydrogenase E1 component subunit alpha: AKAW2_40323A; 2-oxoisovalerate dehydrogenase E1 component subunit beta: AKAW2_50675S.
* Links 2-Methyl-1-hydroxypropyl-ThPP + Enzyme N6-(lipoyl)lysine and Thiamin diphosphate + [Dihydrolipoyllysine-residue (2-methylpropanoyl)transferase] S-(2-methylpropanoyl)dihydrolipoyllysine. 2-Methyl-1-hydroxypropyl-ThPP + Enzyme N6-(lipoyl)lysine <=> [Dihydrolipoyllysine-residue (2-methylpropanoyl)transferase] S-(2-methylpropanoyl)dihydrolipoyllysine + Thiamin diphosphate (R07600, EC 1.2.4.4). Catalysed by 2-oxoisovalerate dehydrogenase E1 component subunit alpha: AKAW2_40323A; 2-oxoisovalerate dehydrogenase E1 component subunit beta: AKAW2_50675S.
* Links Thiamin diphosphate + 4-Methyl-2-oxopentanoate and 3-Methyl-1-hydroxybutyl-ThPP. 4-Methyl-2-oxopentanoate + Thiamin diphosphate <=> 3-Methyl-1-hydroxybutyl-ThPP + CO2 (R07601, EC 1.2.4.4). Catalysed by 2-oxoisovalerate dehydrogenase E1 component subunit alpha: AKAW2_40323A; 2-oxoisovalerate dehydrogenase E1 component subunit beta: AKAW2_50675S.
* Links 3-Methyl-1-hydroxybutyl-ThPP + Enzyme N6-(lipoyl)lysine and Thiamin diphosphate + [Dihydrolipoyllysine-residue (2-methylpropanoyl)transferase] S-(3-methylbutanoyl)dihydrolipoyllysine. 3-Methyl-1-hydroxybutyl-ThPP + Enzyme N6-(lipoyl)lysine <=> [Dihydrolipoyllysine-residue (2-methylpropanoyl)transferase] S-(3-methylbutanoyl)dihydrolipoyllysine + Thiamin diphosphate (R07602, EC 1.2.4.4). Catalysed by 2-oxoisovalerate dehydrogenase E1 component subunit alpha: AKAW2_40323A; 2-oxoisovalerate dehydrogenase E1 component subunit beta: AKAW2_50675S.
* Links Thiamin diphosphate + (S)-3-Methyl-2-oxopentanoic acid and 2-Methyl-1-hydroxybutyl-ThPP. (S)-3-Methyl-2-oxopentanoic acid + Thiamin diphosphate <=> 2-Methyl-1-hydroxybutyl-ThPP + CO2 (R07603, EC 1.2.4.4). Catalysed by 2-oxoisovalerate dehydrogenase E1 component subunit alpha: AKAW2_40323A; 2-oxoisovalerate dehydrogenase E1 component subunit beta: AKAW2_50675S.
* Links 2-Methyl-1-hydroxybutyl-ThPP + Enzyme N6-(lipoyl)lysine and Thiamin diphosphate + [Dihydrolipoyllysine-residue (2-methylpropanoyl)transferase] S-(2-methylbutanoyl)dihydrolipoyllysine. 2-Methyl-1-hydroxybutyl-ThPP + Enzyme N6-(lipoyl)lysine <=> [Dihydrolipoyllysine-residue (2-methylpropanoyl)transferase] S-(2-methylbutanoyl)dihydrolipoyllysine + Thiamin diphosphate (R07604, EC 1.2.4.4). Catalysed by 2-oxoisovalerate dehydrogenase E1 component subunit alpha: AKAW2_40323A; 2-oxoisovalerate dehydrogenase E1 component subunit beta: AKAW2_50675S.
* [Dihydrolipoyllysine-residue succinyltransferase] S-glutaryldihydrolipoyllysine => Enzyme N6-(dihydrolipoyl)lysine + Glutaryl-CoA. Glutaryl-CoA + Enzyme N6-(dihydrolipoyl)lysine <=> CoA + [Dihydrolipoyllysine-residue succinyltransferase] S-glutaryldihydrolipoyllysine (R02571, EC 2.3.1.61). Catalysed by 2-oxoglutarate dehydrogenase E2 component (dihydrolipoamide succinyltransferase): KGD2_2 (AKAW2_52001S), KGD2_1 (AKAW2_80968A).
* [Dihydrolipoyllysine-residue succinyltransferase] S-succinyldihydrolipoyllysine => Succinyl-CoA + Enzyme N6-(dihydrolipoyl)lysine. Succinyl-CoA + Enzyme N6-(dihydrolipoyl)lysine <=> CoA + [Dihydrolipoyllysine-residue succinyltransferase] S-succinyldihydrolipoyllysine (R02570, EC 2.3.1.61). Catalysed by 2-oxoglutarate dehydrogenase E2 component (dihydrolipoamide succinyltransferase): KGD2_2, KGD2_1.
* (R)-Lipoate => Lipoyl-AMP. ATP + (R)-Lipoate <=> Diphosphate + Lipoyl-AMP (R07770, EC 6.3.1.20). Catalysed by lipoate---protein ligase: AIM22 (AKAW2_31034A).
* Octanoic acid => [Lipoyl-carrier protein E2]-N6-octanoyl-L-lysine. ATP + Octanoic acid + Lipoyl-carrier protein E2 <=> [Lipoyl-carrier protein E2]-N6-octanoyl-L-lysine + AMP + Diphosphate (R12429, EC 6.3.1.20). Catalysed by lipoate---protein ligase: AIM22.
* (R)-Lipoate => Lipoylprotein. ATP + (R)-Lipoate + Glycine cleavage system H <=> Lipoylprotein + AMP + Diphosphate (R12433, EC 6.3.1.20). Catalysed by lipoate---protein ligase: AIM22.
* Dihydrolipoate => Dihydrolipoyl-AMP. ATP + Dihydrolipoate <=> Dihydrolipoyl-AMP + Diphosphate (R12434). Catalysed by lipoate---protein ligase: AIM22.
* (R)-Lipoate => Enzyme N6-(lipoyl)lysine. ATP + (R)-Lipoate + Lipoyl-carrier protein E2 <=> Enzyme N6-(lipoyl)lysine + AMP + Diphosphate (R12449, EC 6.3.1.20). Catalysed by lipoate---protein ligase: AIM22.

Compounds on the reference map, across all species
CO2; Ammonia; Pyruvate; Acetyl-CoA; 2-Oxoglutarate; Glycine; Thiamin diphosphate; Succinyl-CoA; Tetrahydrofolate; 3-Methyl-2-oxobutanoic acid; 5,10-Methylenetetrahydrofolate; 4-Methyl-2-oxopentanoate; 2-Oxoadipate; Glutaryl-CoA; 2-Methylpropanoyl-CoA; (S)-3-Methyl-2-oxopentanoic acid; [Protein]-S8-aminomethyldihydrolipoyllysine; Octanoyl-CoA; Lipoylprotein; Dihydrolipoate; 3-Methylbutanoyl-CoA; Dihydrolipoylprotein; 2-(alpha-Hydroxyethyl)thiamine diphosphate; 3-Carboxy-1-hydroxypropyl-ThPP; Octanoyl-[acp]; [Dihydrolipoyllysine-residue succinyltransferase] S-glutaryldihydrolipoyllysine; Octanoic acid; Enzyme N6-(lipoyl)lysine; Enzyme N6-(dihydrolipoyl)lysine; 3-Methyl-1-hydroxybutyl-ThPP; [Dihydrolipoyllysine-residue (2-methylpropanoyl)transferase] S-(3-methylbutanoyl)dihydrolipoyllysine; 2-Methyl-1-hydroxypropyl-ThPP; [Dihydrolipoyllysine-residue (2-methylpropanoyl)transferase] S-(2-methylpropanoyl)dihydrolipoyllysine; 2-Methyl-1-hydroxybutyl-ThPP; [Dihydrolipoyllysine-residue (2-methylpropanoyl)transferase] S-(2-methylbutanoyl)dihydrolipoyllysine; (S)-2-Methylbutanoyl-CoA; Lipoyl-AMP; (R)-Lipoate; [Dihydrolipoyllysine-residue succinyltransferase] S-succinyldihydrolipoyllysine; [Dihydrolipoyllysine-residue acetyltransferase] S-acetyldihydrolipoyllysine; [Glycine cleavage system H]-N6-octanoyl-L-lysine; [Lipoyl-carrier protein E2]-N6-octanoyl-L-lysine; Dihydrolipoyl-AMP; 4-Carboxy-1-hydroxybutyryl-ThPP

Modules complete in this genome
* Glycine cleavage system (M00621)
* Pyruvate oxidation, pyruvate => acetyl-CoA (M00307)
* Lipoic acid biosynthesis, eukaryotes, octanoyl-ACP => dihydrolipoyl-H (M00882)

Related pathways
* Citrate cycle (TCA cycle); Fatty acid biosynthesis; Glycine, serine and threonine metabolism; Valine, leucine and isoleucine degradation; Lysine degradation; Pyruvate metabolism
